Pathway: Folate transport and metabolism - Solanum verrucosum
KEGG pathway sver04981
Organism: Solanum verrucosum (Eukaryotes > Plants > Eudicots > Nightshade family)
The steps and any description are KEGG's general ones. This genome's genes are matched to them by orthology.
Only part of this genome's gene assignments is listed here.
Class: Organismal Systems > Digestive system

Genes:
125831145: folylpolyglutamate synthase [K01930; EC 6.3.2.17]
